KDO(2)-lipid A biosynthesis in Neoroseomonas marina

Class: Glycolipid biosynthesis. Proteins placed by automatic annotation (unreviewed entries).

Other members. Genes: acpP (GWK16_04100, A0A848EAB0)
